Steroid biosynthesis - Cucumis melo (muskmelon)
KEGG pathway cmo00100
Organism: Cucumis melo (muskmelon) (Eukaryotes > Plants > Eudicots > Cucumber family)
The steps and any description are KEGG's general ones. This genome's genes are matched to them by orthology.
Class: Metabolism > Lipid metabolism

Phytosterol biosynthesis, squalene 2,3-epoxide => campesterol/sitosterol (module M00917, complete in this genome):
1) (S)-2,3-Epoxysqualene <=> Cycloartenol (R03200, EC 5.4.99.8). Catalysed by cycloartenol synthase: 103500608.
2) Cycloartenol => 24-Methylidenecycloartanol. Cycloartenol + S-Adenosyl-L-methionine <=> 24-Methylidenecycloartanol + S-Adenosyl-L-homocysteine (R07481, EC 2.1.1.41). Catalysed by sterol 24-C-methyltransferase: 103500325, 103500326.
3) 24-Methylidenecycloartanol => 3beta-Hydroxy-4beta,14alpha-dimethyl-9beta,19-cyclo-5alpha-ergost-24(24(1))-en-4alpha-carboxylate. 24-Methylidenecycloartanol + 6 Ferrocytochrome b5 + 3 Oxygen + 6 H+ <=> 3beta-Hydroxy-4beta,14alpha-dimethyl-9beta,19-cyclo-5alpha-ergost-24(24(1))-en-4alpha-carboxylate + 6 Ferricytochrome b5 + 4 H2O (R12377, EC 1.14.18.10). Catalysed by plant 4,4-dimethylsterol C-4alpha-methyl-monooxygenase: 103490939.
4) 3beta-Hydroxy-4beta,14alpha-dimethyl-9beta,19-cyclo-5alpha-ergost-24(24(1))-en-4alpha-carboxylate => Cycloeucalenone. 3beta-Hydroxy-4beta,14alpha-dimethyl-9beta,19-cyclo-5alpha-ergost-24(24(1))-en-4alpha-carboxylate + NAD+ <=> Cycloeucalenone + NADH + CO2 + H+ (R12371, EC 1.1.1.418). Catalysed by plant 3beta-hydroxysteroid-4alpha-carboxylate 3-dehydrogenase: 103488530, 103483967.
5) Cycloeucalenone => Cycloeucalenol. Reaction R12399. No gene is listed for this step.
6) Cycloeucalenol <=> Obtusifoliol (R03775, EC 5.5.1.9). Catalysed by cycloeucalenol cycloisomerase: 103484362.
7) Obtusifoliol => 4alpha-Methyl-5alpha-ergosta-8,14,24(28)-trien-3beta-ol. Obtusifoliol + 3 [Reduced NADPH---hemoprotein reductase] + 3 Oxygen <=> 4alpha-Methyl-5alpha-ergosta-8,14,24(28)-trien-3beta-ol + Formate + 3 [Oxidized NADPH---hemoprotein reductase] + 4 H2O (R05731, EC 1.14.14.154). Catalysed by sterol 14alpha-demethylase: 103494635.
8) 4alpha-Methyl-5alpha-ergosta-8,14,24(28)-trien-3beta-ol => 4alpha-Methylfecosterol. 4alpha-Methyl-5alpha-ergosta-8,14,24(28)-trien-3beta-ol + NADPH + H+ <=> 4alpha-Methylfecosterol + NADP+ (R07483, EC 1.3.1.70). Catalysed by Delta14-sterol reductase: 103486569.
9) 4alpha-Methylfecosterol <=> 24-Methylenelophenol (R07484, EC 5.3.3.5). Catalysed by cholestenol Delta-isomerase: 103494647.
10) 24-Methylenelophenol => 24-Ethylidenelophenol. S-Adenosyl-L-methionine + 24-Methylenelophenol <=> S-Adenosyl-L-homocysteine + 24-Ethylidenelophenol (R05776, EC 2.1.1.143). Catalysed by 24-methylenesterol C-methyltransferase: 103503852.
11) 24-Ethylidenelophenol => 4alpha-Carboxy-stigmasta-7,24(24(1))-dien-3beta-ol. 24-Ethylidenelophenol + 6 Ferrocytochrome b5 + 3 Oxygen + 6 H+ <=> 4alpha-Carboxy-stigmasta-7,24(24(1))-dien-3beta-ol + 6 Ferricytochrome b5 + 4 H2O (R12379, EC 1.14.18.11). Catalysed by plant 4alpha-monomethylsterol monooxygenase: 103497129.
12) 4alpha-Carboxy-stigmasta-7,24(24(1))-dien-3beta-ol => Avenastenone. 4alpha-Carboxy-stigmasta-7,24(24(1))-dien-3beta-ol + NAD+ <=> Avenastenone + NADH + CO2 + H+ (R12376, EC 1.1.1.418). Catalysed by plant 3beta-hydroxysteroid-4alpha-carboxylate 3-dehydrogenase: 103488530, 103483967.
13) Avenastenone => Delta7-Avenasterol. Reaction R12401. No gene is listed for this step.
14) Delta7-Avenasterol => 5-Dehydroavenasterol. Delta7-Avenasterol + 2 Ferrocytochrome b5 + Oxygen + 2 H+ <=> 5-Dehydroavenasterol + 2 Ferricytochrome b5 + 2 H2O (R07486, EC 1.14.19.20). Catalysed by Delta7-sterol 5-desaturase: 103487532.
15) 5-Dehydroavenasterol <=> Isofucosterol (R07487, EC 1.3.1.21). Catalysed by 7-dehydrocholesterol reductase: 103500620.
16) Isofucosterol => beta-Sitosterol. Isofucosterol + NADPH + H+ <=> beta-Sitosterol + NADP+ (R07488, EC 1.3.1.-). Catalysed by Delta24-sterol reductase: 103499976, 103499124.
17) From the product of step 9: 24-Methylenelophenol => 3beta-Hydroxyergosta-7,24(24(1))-dien-4alpha-carboxylate. 24-Methylenelophenol + 6 Ferrocytochrome b5 + 3 Oxygen + 6 H+ <=> 3beta-Hydroxyergosta-7,24(24(1))-dien-4alpha-carboxylate + 6 Ferricytochrome b5 + 4 H2O (R12378, EC 1.14.18.11). Catalysed by plant 4alpha-monomethylsterol monooxygenase: 103497129.
18) 3beta-Hydroxyergosta-7,24(24(1))-dien-4alpha-carboxylate => Episterone. 3beta-Hydroxyergosta-7,24(24(1))-dien-4alpha-carboxylate + NAD+ <=> Episterone + NADH + CO2 + H+ (R12375, EC 1.1.1.418). Catalysed by plant 3beta-hydroxysteroid-4alpha-carboxylate 3-dehydrogenase: 103488530, 103483967.
19) Episterone => Episterol. Reaction R12400. No gene is listed for this step.
20) Episterol => 5-Dehydroepisterol. Episterol + 2 Ferrocytochrome b5 + Oxygen + 2 H+ <=> 5-Dehydroepisterol + 2 Ferricytochrome b5 + 2 H2O (R07491, EC 1.14.19.20). Catalysed by Delta7-sterol 5-desaturase: 103487532.
21) 5-Dehydroepisterol <=> 24-Methylenecholesterol (R07492, EC 1.3.1.21). Catalysed by 7-dehydrocholesterol reductase: 103500620.
22) 24-Methylenecholesterol => Campesterol. 24-Methylenecholesterol + NADPH + H+ <=> Campesterol + NADP+ (R07493, EC 1.3.1.-). Catalysed by Delta24-sterol reductase: 103499976, 103499124.

Cholesterol biosynthesis, FPP => cholesterol (module M00101, partly present):
1) trans,trans-Farnesyl diphosphate => Presqualene diphosphate. 2 trans,trans-Farnesyl diphosphate <=> Diphosphate + Presqualene diphosphate (R00702, EC 2.5.1.21). Catalysed by farnesyl-diphosphate farnesyltransferase: 103499718.
2) Presqualene diphosphate => Squalene. Presqualene diphosphate + NADPH + H+ <=> Diphosphate + Squalene + NADP+ (R02872, EC 2.5.1.21). Catalysed by farnesyl-diphosphate farnesyltransferase: 103499718.
3) Squalene => (S)-2,3-Epoxysqualene. Squalene + Oxygen + [Reduced NADPH---hemoprotein reductase] <=> (S)-2,3-Epoxysqualene + [Oxidized NADPH---hemoprotein reductase] + H2O (R02874, EC 1.14.14.17). Catalysed by squalene monooxygenase: 103495674, 103487810, 103493632.
4) (S)-2,3-Epoxysqualene => Lanosterol. Reaction R03199. No gene is listed for this step.
5) Lanosterol => 4,4-Dimethyl-5alpha-cholesta-8,14,24-trien-3beta-ol. Lanosterol + 3 [Reduced NADPH---hemoprotein reductase] + 3 Oxygen <=> 4,4-Dimethyl-5alpha-cholesta-8,14,24-trien-3beta-ol + Formate + 3 [Oxidized NADPH---hemoprotein reductase] + 4 H2O (R05640, EC 1.14.14.154). Catalysed by sterol 14alpha-demethylase: 103494635.
6) 4,4-Dimethyl-5alpha-cholesta-8,14,24-trien-3beta-ol => 14-Demethyllanosterol. 14-Demethyllanosterol + NADP+ <=> 4,4-Dimethyl-5alpha-cholesta-8,14,24-trien-3beta-ol + NADPH + H+ (R05639, EC 1.3.1.70). Catalysed by Delta14-sterol reductase: 103486569.
7) 14-Demethyllanosterol => 4alpha-Methylzymosterol-4-carboxylate. Reaction R07509. No gene is listed for this step.
8) 4alpha-Methylzymosterol-4-carboxylate => 3-Keto-4-methylzymosterol. Reaction R07494. No gene is listed for this step.
9) 3-Keto-4-methylzymosterol => 4alpha-Methylzymosterol. Reaction R07495. No gene is listed for this step.
10) 4alpha-Methylzymosterol => 4alpha-Carboxy-5alpha-cholesta-8,24-dien-3beta-ol. Reaction R12403. No gene is listed for this step.
11) 4alpha-Carboxy-5alpha-cholesta-8,24-dien-3beta-ol => Zymosterone. Reaction R12404. No gene is listed for this step.
12) Zymosterone => Zymosterol. Reaction R12405. No gene is listed for this step.
13) Zymosterol <=> 5alpha-Cholest-8-en-3beta-ol. Zymosterol + NADPH + H+ <=> 5alpha-Cholest-8-en-3beta-ol + NADP+ (R07498, EC 1.3.1.72). Catalysed by Delta24-sterol reductase: 103499976, 103499124.
14) 5alpha-Cholest-8-en-3beta-ol => Lathosterol. Lathosterol <=> 5alpha-Cholest-8-en-3beta-ol (R03353, EC 5.3.3.5). Catalysed by cholestenol Delta-isomerase: 103494647.
15) Lathosterol => 7-Dehydrocholesterol. Lathosterol + 2 Ferrocytochrome b5 + Oxygen + 2 H+ <=> 7-Dehydrocholesterol + 2 Ferricytochrome b5 + 2 H2O (R07215, EC 1.14.19.20). Catalysed by Delta7-sterol 5-desaturase: 103487532.
16) 7-Dehydrocholesterol => Cholesterol. Cholesterol + NAD+ <=> 7-Dehydrocholesterol + NADH + H+ (R01451, EC 1.3.1.21). Catalysed by 7-dehydrocholesterol reductase: 103500620. Alternatively: Cholesterol + NADP+ <=> 7-Dehydrocholesterol + NADPH + H+ (R01456, EC 1.3.1.21). Catalysed by 7-dehydrocholesterol reductase: 103500620.

Further reactions:
Zymosterol => Fecosterol. S-Adenosyl-L-methionine + Zymosterol <=> S-Adenosyl-L-homocysteine + Fecosterol (R04427, EC 2.1.1.41). Catalysed by sterol 24-C-methyltransferase: 103500325, 103500326.
beta-Sitosterol => Stigmasterol. beta-Sitosterol + NADPH + H+ + Oxygen <=> Stigmasterol + NADP+ + 2 H2O (R07489, EC 1.14.19.41). Catalysed by sterol 22-desaturase: 103484375.
Episterol => 5,7,24(28)-Ergostatrienol. Episterol + 2 Ferrocytochrome b5 + Oxygen + 2 H+ <=> 5,7,24(28)-Ergostatrienol + 2 Ferricytochrome b5 + 2 H2O (R07505). Catalysed by Delta7-sterol 5-desaturase: 103487532.
24-Methylenecholesterol => 24-epi-Campesterol. 24-Methylenecholesterol + NADPH + H+ <=> 24-epi-Campesterol + NADP+ (R11096, EC 1.3.1.-). Catalysed by Delta24-sterol reductase: 103499976, 103499124.
24-epi-Campesterol => Brassicasterol. 24-epi-Campesterol + NADPH + H+ + Oxygen <=> Brassicasterol + NADP+ + 2 H2O (R11097, EC 1.14.19.41). Catalysed by sterol 22-desaturase: 103484375.
Lanosterol <=> 24,25-Dihydrolanosterol. Lanosterol + NADPH + H+ <=> 24,25-Dihydrolanosterol + NADP+ (R03689, EC 1.3.1.72). Catalysed by Delta24-sterol reductase: 103499976, 103499124.
Lanosterol => 4,4-Dimethyl-5alpha-cholesta-8,14,24-trien-3beta-ol. Lanosterol + 6 Reduced ferredoxin + 6 H+ + 3 Oxygen <=> 4,4-Dimethyl-5alpha-cholesta-8,14,24-trien-3beta-ol + Formate + 6 Oxidized ferredoxin + 4 H2O (R12323, EC 1.14.15.36). Catalysed by sterol 14alpha-demethylase: 103494635.
14-Demethyllanosterol <=> 4,4-Dimethyl-5alpha-cholesta-8-en-3beta-ol. 14-Demethyllanosterol + NADPH + H+ <=> 4,4-Dimethyl-5alpha-cholesta-8-en-3beta-ol + NADP+ (R07499, EC 1.3.1.72). Catalysed by Delta24-sterol reductase: 103499976, 103499124.
Zymosterol <=> 5alpha-Cholesta-7,24-dien-3beta-ol (R04804, EC 5.3.3.5). Catalysed by cholestenol Delta-isomerase: 103494647.
7-Dehydrodesmosterol <=> 7-Dehydrocholesterol. 7-Dehydrodesmosterol + NADPH + H+ <=> 7-Dehydrocholesterol + NADP+ (R07507, EC 1.3.1.72). Catalysed by Delta24-sterol reductase: 103499976, 103499124.
Lathosterol <=> 5alpha-Cholesta-7,24-dien-3beta-ol. Lathosterol + NADP+ <=> 5alpha-Cholesta-7,24-dien-3beta-ol + NADPH + H+ (R05703, EC 1.3.1.72). Catalysed by Delta24-sterol reductase: 103499976, 103499124.
Cholesterol <=> Desmosterol. Cholesterol + NADP+ <=> Desmosterol + H+ + NADPH (R01457, EC 1.3.1.72). Catalysed by Delta24-sterol reductase: 103499976, 103499124.
Cholesterol ester => Cholesterol. Cholesterol ester + H2O <=> Cholesterol + Fatty acid (R01462, EC 3.1.1.13). Catalysed by lysosomal acid lipase/cholesteryl ester hydrolase: 103491778, 103495266; TAG lipase / steryl ester hydrolase / phospholipase A2 / LPA acyltransferase: 103497252.

Modules complete in this genome:
Phytosterol biosynthesis, squalene 2,3-epoxide => campesterol/sitosterol (M00917)
